Cytosolic DNA-sensing pathway - Podarcis raffonei (Aeolian wall lizard)
KEGG pathway praf04623
Organism: Podarcis raffonei (Aeolian wall lizard) (Eukaryotes > Animals > Reptiles > Squamata)
Genes are placed on KEGG's reference pathway by orthology. The organism may not use every step.
Class: Organismal Systems > Immune system

## Interactions and regulation (reference wiring, genes placed by orthology)
Key: -> activation, -| inhibition, => induced expression, =| repressed expression, --- binding, -+- dissociation, ..> indirect effect, -/- lost interaction, ... state change.
DNASE2/DNASE2B -| DNA (indirect effect)
DNA -> CGAS/128418781 [CGAS]; DDX41
DNA -> RIGI (indirect effect)
DDX41 -> STING1
CGAS/128418781 [CGAS] => Cyclic GMP-AMP
Cyclic GMP-AMP -> STING1 (binding/association)
TREX1 -| DNA (indirect effect)
SAMHD1/128416300 [SAMHD1] -| DNA (indirect effect)
ADAR -| DNA (indirect effect)
the complex of ZDHHC1/128399774 [ZDHHC1_11] + STING1 -> TBK1; IKBKE
IKBKE --- IRF7; IRF3
TBK1 --- IRF3; IRF7
NFKB1/RELA => IL6
RIPK3 -> MLKL
RIPK1 -> IKBKG/CHUK/IKBKB (phosphorylation)
IKBKG/CHUK/IKBKB phosphorylates NFKBIB/NFKBIA
NFKBIB/NFKBIA -+- NFKB1/RELA
128410602 [NLRP3] -> the complex of RIPK3 + RIPK1 + FADD + 128399784 [PYCARD] + 128402662 [CASP1]
128402662 [CASP1] -> IL1B; 128402852 [IL18]
CASP3/CASP7/128402563 [CASP7] -> GSDME

## Genes
DNASE2 (128404857): deoxyribonuclease II [K01158; EC 3.1.22.1]
DNASE2B (128415088): deoxyribonuclease II [K01158; EC 3.1.22.1]
128402662: caspase-1-like [K01370; EC 3.4.22.36]
CASP3 (128420708): caspase-3 isoform X1 [K02187; EC 3.4.22.56]
FADD (128414015): FAS-associated death domain protein [K02373]
NFKB1 (128421312): nuclear factor NF-kappa-B p105 subunit [K02580]
NFKBIB (128420268): NF-kappa-B inhibitor beta [K02581]
RIPK1 (128417830): receptor-interacting serine\/threonine-protein kinase 1 [K02861; EC 2.7.11.1]
128399255: DNA-directed RNA polymerases I, II, and III subunit RPABC5 [K03007]
POLR2L (128416672): DNA-directed RNA polymerases I, II, and III subunit RPABC5 [K03007]
POLR2K (128417195): DNA-directed RNA polymerases I, II, and III subunit RPABC4 [K03009]
POLR2E (128405558): DNA-directed RNA polymerases I, II, and III subunit RPABC1 [K03013]
POLR2F (128422716): DNA-directed RNA polymerases I, II, and III subunit RPABC2 [K03014]
POLR2H (128414835): DNA-directed RNA polymerases I, II, and III subunit RPABC3 [K03016]
POLR3A (128413744): DNA-directed RNA polymerase III subunit RPC1 [K03018; EC 2.7.7.6]
POLR3K (128401283): DNA-directed RNA polymerase III subunit RPC11 [K03019]
128401775: DNA-directed RNA polymerase III subunit RPC11 [K03019]
128424105: LOW QUALITY PROTEIN: DNA-directed RNA polymerases I and III subunit RPAC2-like [K03020]
POLR3B (128422388): DNA-directed RNA polymerase III subunit RPC2 [K03021; EC 2.7.7.6]
POLR3H (128422613): DNA-directed RNA polymerase III subunit RPC8 [K03022]
POLR3C (128404460): DNA-directed RNA polymerase III subunit RPC3 [K03023]
POLR3GL (128403417): DNA-directed RNA polymerase III subunit RPC7 [K03024]
POLR3G (128423697): DNA-directed RNA polymerase III subunit RPC7 [K03024]
POLR3F (128418003): DNA-directed RNA polymerase III subunit RPC6 [K03025]
POLR3D (128402705): DNA-directed RNA polymerase III subunit RPC4 [K03026]
POLR1C (128410967): DNA-directed RNA polymerases I and III subunit RPAC1 [K03027]
128414861: DNA-directed RNA polymerases I and III subunit RPAC1 [K03027]
128402563: caspase-3-like [K04397; EC 3.4.22.60]
CASP7 (128414226): caspase-7 [K04397; EC 3.4.22.60]
CHUK (128413638): inhibitor of nuclear factor kappa-B kinase subunit alpha [K04467; EC 2.7.11.10]
IL1B (128418163): interleukin 1 beta [K04519]
NFKBIA (128409816): NF-kappa-B inhibitor alpha [K04734]
RELA (128404292): transcription factor p65 [K04735]
IL6 (128424368): interleukin 6 [K05405]
TBK1 (128422043): serine\/threonine-protein kinase TBK1 [K05410; EC 2.7.11.10]
IRF3 (128400358): interferon regulatory factor 3 [K05411]
128402852: interleukin 18 [K05482]
IKBKB (128420119): inhibitor of nuclear factor kappa-B kinase subunit beta isoform X1 [K07209; EC 2.7.11.10]
IKBKG (128404911): NF-kappa-B essential modulator isoform X1 [K07210]
IKBKE (128416132): inhibitor of nuclear factor kappa-B kinase subunit epsilon isoform X1 [K07211; EC 2.7.11.10]
RIPK3 (128399749): receptor-interacting serine\/threonine-protein kinase 3 [K08847; EC 2.7.11.1]
MLKL (128419028): mixed lineage kinase domain-like protein [K08849; EC 2.7.11.1]
IRF7 (128416945): interferon regulatory factor 7 [K09447]
TREX1 (128408226): three prime repair exonuclease 1 [K10790; EC 3.1.11.2]
RIGI (128404984): ATP-dependent RNA helicase DDX58 [K12646; EC 5.6.2.6]
STING1 (128416863): stimulator of interferon genes protein [K12654]
128399784: apoptosis-associated speck-like protein containing a CARD [K12799]
128410602: NACHT, LRR and PYD domains-containing protein 3 [K12800]
ADAR (128404468): double-stranded RNA-specific adenosine deaminase [K12968; EC 3.5.4.37]
DDX41 (128408066): ATP-dependent RNA helicase DDX41 [K13116; EC 5.6.2.7]
POLR3E (128402188): DNA-directed RNA polymerase III subunit RPC5 [K14721]
G3BP1 (128407983): ras GTPase-activating protein-binding protein 1 isoform X1 [K17265; EC 5.6.2.5, 5.6.2.3]
CGAS (128410255): cyclic GMP-AMP synthase [K17834; EC 2.7.7.86]
128418781: cyclic GMP-AMP synthase [K17834; EC 2.7.7.86]
128399774: palmitoyltransferase ZDHHC1/11 [K20027; EC 2.3.1.225]
ZDHHC1 (128419253): palmitoyltransferase ZDHHC1/11 [K20027; EC 2.3.1.225]
GSDME (128424450): gasdermin-E [K22146]
SAMHD1 (128416299): deoxynucleoside triphosphate triphosphohydrolase SAMHD1 [K22544; EC 3.1.5.-]
128416300: deoxynucleoside triphosphate triphosphohydrolase SAMHD1 [K22544; EC 3.1.5.-]
